Organism: Selaginella moellendorffii
Source: MapMan bin assignment (PLAZA 5.0)

Genes assigned to this bin (1):
- SMO137G0293

MapMan bin: Protein modification > glycosylation > N-linked glycosylation > complex N-glycan maturation > alpha-1,4-fucosyltransferase
Identifier: 18.1.1.6.10
Parent bin: Protein modification > glycosylation > N-linked glycosylation > complex N-glycan maturation
